A KEGG organism pathway
Organism: Telopea speciosissima (New South Wales waratah) (Eukaryotes > Plants > Eudicots > Protea family)
Projected from a reference pathway through KEGG orthologs, so not all of it need apply to this organism.

## Interactions and regulation (reference wiring, genes placed by orthology)
* 122645023 [PABPC] group (122645023 [PABPC], 122652001 [PABPC], 122656882 [PABPC], 122660548 [PABPC], 122660903 [PABPC], 122666809 [PABPC]) activates 122646405 [CNOT7_8] group (122646405 [CNOT7_8], 122652117 [CNOT7_8], 122655417 [CNOT7_8], 122667848 [CNOT7_8], 122672381 [CNOT7_8], 122672382 [CNOT7_8]).

## Genes
* 122648274: uncharacterized protein LOC122648274 [K07573]
* 122655446: uncharacterized protein LOC122655446 [K07573]
* 122660567: exosome complex component RRP4 homolog isoform X1 [K03679]
* 122667186: exosome complex component RRP4 homolog [K03679]
* 122667187: exosome complex component RRP4 homolog [K03679]
* 122670796: putative exosome complex component rrp40 isoform X1 [K03681]
* 122644066: exosome complex component RRP43-like [K12586]
* 122651644: exosome complex component RRP41-like isoform X1 [K12587]
* 122646662: exosome complex component RRP42 isoform X1 [K12589]
* 122666311: exosome complex component RRP41 homolog [K11600]
* 122640690: exosome complex exonuclease RRP46 homolog isoform X1 [K12590]
* 122643377: exosome complex exonuclease RRP46 homolog isoform X1 [K12590]
* 122640834: exosome complex component RRP45A-like isoform X1 [K03678]
* 122651592: exosome complex component RRP45B-like [K03678]
* 122672687: exosome complex exonuclease RRP44 homolog [K12585; EC 3.1.13.-]
* 122651636: protein RRP6-like 2 [K12591; EC 3.1.13.-]
* 122672404: protein RRP6-like 2 [K12591; EC 3.1.13.-]
* 122645545: nuclear nucleic acid-binding protein C1D-like [K12592]
* 122670550: nuclear nucleic acid-binding protein C1D-like [K12592]
* 122651779: uncharacterized protein LOC122651779 [K12593]
* 122657156: uncharacterized protein LOC122657156 [K12593]
* 122652507: terminal nucleotidyltransferase 4B [K03514; EC 2.7.7.19]
* 122661470: DExH-box ATP-dependent RNA helicase DExH10 isoform X1 [K12598; EC 5.6.2.6]
* 122669297: DExH-box ATP-dependent RNA helicase DExH9-like [K12598; EC 5.6.2.6]
* 122669522: DExH-box ATP-dependent RNA helicase DExH9-like [K12598; EC 5.6.2.6]
* 122669236: DExH-box ATP-dependent RNA helicase DExH11 isoform X1 [K12599; EC 5.6.2.6]
* 122660234: LOW QUALITY PROTEIN: tetratricopeptide repeat protein SKI3-like [K12600]
* 122652131: WD repeat-containing protein VIP3 [K12602]
* 122642374: carbon catabolite repressor protein 4 homolog 1 isoform X1 [K12603; EC 3.1.13.4]
* 122642603: carbon catabolite repressor protein 4 homolog 1-like [K12603; EC 3.1.13.4]
* 122645743: carbon catabolite repressor protein 4 homolog 4 isoform X1 [K12603; EC 3.1.13.4]
* 122669600: carbon catabolite repressor protein 4 homolog 1-like [K12603; EC 3.1.13.4]
* 122657290: CCR4-NOT transcription complex subunit 1-like isoform X1 [K12604]
* 122666173: CCR4-NOT transcription complex subunit 1-like isoform X1 [K12604]
* 122645749: probable NOT transcription complex subunit VIP2 isoform X1 [K12605]
* 122652327: probable NOT transcription complex subunit VIP2 [K12605]
* 122664280: probable NOT transcription complex subunit VIP2 [K12605]
* 122672290: probable NOT transcription complex subunit VIP2 isoform X1 [K12605]
* 122642031: CCR4-NOT transcription complex subunit 3 isoform X1 [K12580]
* 122649456: uncharacterized protein LOC122649456 isoform X1 [K10643; EC 2.3.2.27]
* 122667004: uncharacterized protein LOC122667004 isoform X1 [K10643; EC 2.3.2.27]
* 122646405: probable CCR4-associated factor 1 homolog 7 [K12581]
* 122652117: probable CCR4-associated factor 1 homolog 7 [K12581]
* 122655417: probable CCR4-associated factor 1 homolog 9 [K12581]
* 122667848: probable CCR4-associated factor 1 homolog 11 [K12581]
* 122672381: probable CCR4-associated factor 1 homolog 11 [K12581]
* 122672382: probable CCR4-associated factor 1 homolog 11 [K12581]
* 122639882: CCR4-NOT transcription complex subunit 9-like isoform X1 [K12606]
* 122640267: CCR4-NOT transcription complex subunit 9-like [K12606]
* 122643043: CCR4-NOT transcription complex subunit 9-like [K12606]
* 122657809: CCR4-NOT transcription complex subunit 9-like isoform X1 [K12606]
* 122651499: CCR4-NOT transcription complex subunit 10-like isoform X1 [K12607]
* 122671442: CCR4-NOT transcription complex subunit 10-like isoform X1 [K12607]
* 122642722: ABC transporter I family member 19 [K12608]
* 122670926: ABC transporter I family member 20 [K12608]
* 122645725: DExH-box ATP-dependent RNA helicase DExH5, mitochondrial-like [K14442; EC 5.6.2.6]
* 122650033: DExH-box ATP-dependent RNA helicase DExH6-like isoform X1 [K14442; EC 5.6.2.6]
* 122651428: DExH-box ATP-dependent RNA helicase DExH3-like isoform X1 [K14442; EC 5.6.2.6]
* 122651547: DExH-box ATP-dependent RNA helicase DExH3 [K14442; EC 5.6.2.6]
* 122661338: DExH-box ATP-dependent RNA helicase DExH1 isoform X1 [K14442; EC 5.6.2.6]
* 122641129: poly(A)-specific ribonuclease PARN [K01148; EC 3.1.13.4]
* 122648885: poly(A)-specific ribonuclease PARN-like isoform X1 [K01148; EC 3.1.13.4]
* 122645023: polyadenylate-binding protein 3-like isoform X1 [K13126]
* 122652001: polyadenylate-binding protein 7-like [K13126]
* 122656882: polyadenylate-binding protein 7-like isoform X1 [K13126]
* 122660548: polyadenylate-binding protein 2-like [K13126]
* 122660903: polyadenylate-binding protein 2-like isoform X1 [K13126]
* 122666809: polyadenylate-binding protein 3-like isoform X1 [K13126]
* 122662721: mRNA-decapping enzyme-like protein isoform X1 [K12611; EC 3.-.-.-]
* 122653005: mRNA-decapping enzyme subunit 2-like [K12613; EC 3.6.1.62]
* 122655603: mRNA-decapping enzyme subunit 2-like isoform X1 [K12613; EC 3.6.1.62]
* 122652145: DEAD-box ATP-dependent RNA helicase 6-like [K12614; EC 5.6.2.7]
* 122664572: DEAD-box ATP-dependent RNA helicase 8-like [K12614; EC 5.6.2.7]
* 122669758: DEAD-box ATP-dependent RNA helicase 8 [K12614; EC 5.6.2.7]
* 122639658: enhancer of mRNA-decapping protein 4-like isoform X1 [K12616]
* 122650213: enhancer of mRNA-decapping protein 4-like isoform X1 [K12616]
* 122639414: protein PAT1 homolog 2-like [K12617]
* 122650381: protein PAT1 homolog [K12617]
* 122660349: 5'-3' exoribonuclease 3 isoform X1 [K12619; EC 3.1.13.-]
* 122656145: sm-like protein LSM1B [K12620]
* 122669742: sm-like protein LSM1B [K12620]
* 122658404: sm-like protein LSM2 [K12621]
* 122658852: sm-like protein LSM2 [K12621]
* 122668034: sm-like protein LSM3B [K12622]
* 122662807: sm-like protein LSM4 [K12623]
* 122669908: probable U6 snRNA-associated Sm-like protein LSm4 [K12623]
* 122653762: sm-like protein LSM5 [K12624]
* 122642455: U6 snRNA-associated Sm-like protein LSm6 [K12625]
* 122648626: U6 snRNA-associated Sm-like protein LSm6 [K12625]
* 122641487: sm-like protein LSM7 [K12626]
* 122651545: sm-like protein LSM7 isoform X1 [K12626]
* 122645528: sm-like protein LSM8 [K12627]
* 122653826: sm-like protein LSM8 [K12627]
* 122645270: enolase 2 [K01689; EC 4.2.1.11]
* 122653615: enolase-like [K01689; EC 4.2.1.11]
* 122664539: enolase 1, chloroplastic [K01689; EC 4.2.1.11]
* 122666237: cytosolic enolase 3 isoform X1 [K01689; EC 4.2.1.11]
* 122671719: enolase 1 [K01689; EC 4.2.1.11]
* 122638397: polyribonucleotide nucleotidyltransferase 2, mitochondrial-like [K00962; EC 2.7.7.8]
* 122647341: polyribonucleotide nucleotidyltransferase 1, chloroplastic [K00962; EC 2.7.7.8]
* 122669872: polyribonucleotide nucleotidyltransferase 2, mitochondrial-like [K00962; EC 2.7.7.8]
* 122649834: ATP-dependent DNA helicase RecQ-like [K03654; EC 5.6.2.4]
* 122641028: ATP-dependent 6-phosphofructokinase 2-like [K00850; EC 2.7.1.11]
* 122644131: LOW QUALITY PROTEIN: ATP-dependent 6-phosphofructokinase 2-like [K00850; EC 2.7.1.11]
* 122653474: ATP-dependent 6-phosphofructokinase 5, chloroplastic-like [K00850; EC 2.7.1.11]
* 122659801: ATP-dependent 6-phosphofructokinase 5, chloroplastic-like [K00850; EC 2.7.1.11]
* 122660034: ATP-dependent 6-phosphofructokinase 7-like [K00850; EC 2.7.1.11]
* 122662233: ATP-dependent 6-phosphofructokinase 5, chloroplastic-like [K00850; EC 2.7.1.11]
* 122665026: ATP-dependent 6-phosphofructokinase 6-like [K00850; EC 2.7.1.11]
* 122667728: ATP-dependent 6-phosphofructokinase 6-like [K00850; EC 2.7.1.11]
* 122658131: heat shock 70 kDa protein, mitochondrial [K04043]
* 122660799: heat shock 70 kDa protein, mitochondrial-like [K04043]
* 122650192: ruBisCO large subunit-binding protein subunit alpha [K04077; EC 5.6.1.7]
* 122650297: ruBisCO large subunit-binding protein subunit alpha [K04077; EC 5.6.1.7]
* 122651588: ruBisCO large subunit-binding protein subunit beta, chloroplastic isoform X1 [K04077; EC 5.6.1.7]
* 122654292: ruBisCO large subunit-binding protein subunit beta, chloroplastic [K04077; EC 5.6.1.7]
* 122655625: ruBisCO large subunit-binding protein subunit alpha-like [K04077; EC 5.6.1.7]
* 122656811: chaperonin CPN60-2, mitochondrial [K04077; EC 5.6.1.7]
* 122667894: chaperonin CPN60-like 2, mitochondrial [K04077; EC 5.6.1.7]
* 122670104: chaperonin CPN60-2, mitochondrial-like [K04077; EC 5.6.1.7]
* 122642071: 30S ribosomal protein 2, chloroplastic [K28431]

The pathway described above: RNA degradation - Telopea speciosissima (New South Wales waratah)
KEGG pathway tss03018
Class: Genetic Information Processing > Folding, sorting and degradation

The correct processing, quality control and turnover of cellular RNA molecules are critical to many aspects in the expression of genetic information. In eukaryotes, two major pathways of mRNA decay exist and both pathways are initiated by poly(A) shortening of the mRNA. In the 5' to 3' pathway, this is followed by decapping which then permits the 5' to 3' exonucleolytic degradation of transcripts. In the 3' to 5' pathway, the exosome, a large multisubunit complex, plays a key role. The exosome exists in archaeal cells, too. In bacteria, endoribonuclease E, a key enzyme involved in RNA decay and processing, organizes a protein complex called degradosome. RNase E or R interacts with the phosphate-dependent exoribonuclease polynucleotide phosphorylase, DEAD-box helicases, and additional factors in the RNA-degrading complex.
